Amino acid metabolism > biosynthesis > glutamate family > glutamate-derived amino acids > arginine > carbamoyl phosphate synthetase heterodimer > small subunit
Pisum sativum, MapMan bin assignment (PLAZA 5.0)

Identifier: 4.1.1.1.2.1.2
Parent bin: Amino acid metabolism > biosynthesis > glutamate family > glutamate-derived amino acids > arginine > carbamoyl phosphate synthetase heterodimer

Genes assigned to this bin (1):
- Psat5g063800
